L-kynurenine degradation in Streptomyces nanshensis

Class: Amino-acid degradation. Proteins placed by automatic annotation (unreviewed entries).

Sub-pathway: L-alanine and anthranilate from L-kynurenine
Step 1 of 1: kynureninase (EC 3.7.1.3). Genes: kynU (AN218_19935, A0A1E7L1I6)
  L-kynurenine + H2O = anthranilate + L-alanine + H(+) [RHEA:16813]
  3-hydroxy-L-kynurenine + H2O = 3-hydroxyanthranilate + L-alanine + H(+) [RHEA:25143]
Step 1 of 1: kynureninase (EC 3.7.1.3). Genes: kynU (AN221_35685, A0A1E7LJL5)
  3-hydroxy-L-kynurenine + H2O = 3-hydroxyanthranilate + L-alanine + H(+) [RHEA:25143]
  L-kynurenine + H2O = anthranilate + L-alanine + H(+) [RHEA:16813]
